Enterobactin biosynthesis in Collimonas fungivorans Ter331

Class: Siderophore biosynthesis. Proteins placed by automatic annotation (unreviewed entries).

Member. Genes: entD (CFU_1389, G0AJK6)
  apo-[peptidyl-carrier protein] + CoA = holo-[peptidyl-carrier protein] + adenosine 3',5'-bisphosphate + H(+) [RHEA:46228]
  apo-[aryl-carrier protein] + CoA = holo-[aryl-carrier protein] + adenosine 3',5'-bisphosphate + H(+) [RHEA:48404]
